Organism: Brassica napus
Source: MapMan bin assignment (PLAZA 5.0)

Genes assigned to this bin (8):
A03p16750 A04p22740 A05p15400 A05p44650 C03p19710 C04p20690 C04p58920 C09p75230

MapMan bin: Vesicle trafficking > ER export trafficking > Coat protein II (COPII) coatomer machinery > coat protein complex > scaffolding component Sec13
Identifier: 22.1.1.1.1
Parent bin: Vesicle trafficking > ER export trafficking > Coat protein II (COPII) coatomer machinery > coat protein complex
